Photosynthesis > photophosphorylation > linear electron flow > ferredoxin-NADP reductase (FNR) activity > FNR membrane-tethering
Punica granatum, MapMan bin assignment (PLAZA 5.0)

Identifier: 1.1.5.2.2
Parent bin: Photosynthesis > photophosphorylation > linear electron flow > ferredoxin-NADP reductase (FNR) activity
Child terms with annotated genes: Photosynthesis > photophosphorylation > linear electron flow > ferredoxin-NADP reductase (FNR) activity > FNR membrane-tethering > FNR-recruitment protein (TROL) (1); Photosynthesis > photophosphorylation > linear electron flow > ferredoxin-NADP reductase (FNR) activity > FNR membrane-tethering > FNR-interacting protein (TIC62) (1)

Photosynthesis > photophosphorylation > linear electron flow > ferredoxin-NADP reductase (FNR) activity > FNR membrane-tethering > FNR-recruitment protein (TROL) (1):
- PGR042G0802

Photosynthesis > photophosphorylation > linear electron flow > ferredoxin-NADP reductase (FNR) activity > FNR membrane-tethering > FNR-interacting protein (TIC62) (1):
PGR042G3650
